L-kynurenine degradation in Cryptococcus gattii WM276

Class: Amino-acid degradation. Proteins placed by automatic annotation (unreviewed entries).

Sub-pathway: L-alanine and anthranilate from L-kynurenine
Step 1 of 1: kynureninase (EC 3.7.1.3). Genes: BNA5 (CGB_C6090W, E6R1N7)
  L-kynurenine + H2O = anthranilate + L-alanine + H(+) [RHEA:16813]
  3-hydroxy-L-kynurenine + H2O = 3-hydroxyanthranilate + L-alanine + H(+) [RHEA:25143]
